Target: Pvalb
Organism: Rattus norvegicus (translated from human by orthology)
Identifier: P02625
Protein name: Parvalbumin alpha

Regulation collected from pathway and interaction resources:
1. Signalling regulators without a cited paper, each activates Pvalb: Bdnf [Wang]